Biotin metabolism in unclassified Sutterella (metagenomic species pangenome msp_0466)
Subsystem of Gut microbiome atlas model msp_0466, a genome-scale metabolic model of unclassified Sutterella (metagenomic species pangenome msp_0466). It holds 4 reactions.
The model file names no subsystems; reactions are grouped by the subsystem or pathway that their identifiers have in BiGG, VMH, KEGG or MetaCyc, so a group may be only a fragment of its pathway.

- PPi + Biotinyl-5-AMP => ATP + H+ + BIOT in the cytosol. Biotin:CoA ligase (AMP-forming) (EC 6.2.1.11, 6.3.4.9, 6.3.4.10, 6.3.4.11, 6.3.4.15), no gene assigned.
- ATP + CO2 + 7-8-Diaminononanoate => ADP + Phosphate + 3 H+ + Dethiobiotin in the cytosol. 7,8-Diaminononanoate:carbon-dioxide cyclo-ligase (EC 6.3.3.3), no gene assigned.
- 7-8-Diaminononanoate + S-Adenosyl-4-methylthio-2-oxobutanoate => S-Adenosyl-L-methionine + 8-Amino-7-oxononanoate in the cytosol. S-Adenosyl-L-methionine:8-amino-7-oxononanoate aminotransferase (EC 2.6.1.62), no gene assigned.
- Biotinyl-5-AMP + Apo-[carboxylase] => AMP + Holo-[carboxylase] in the cytosol. Biotinyl-5'-AMP:apo-[carboxylase] ligase (AMP-forming) (EC 6.3.4.9, 6.3.4.10, 6.3.4.11, 6.3.4.15), no gene assigned.